Organism: Setaria italica
Source: MapMan bin assignment (PLAZA 5.0)

Genes assigned to this bin (1):
- Seita.5G164900

MapMan bin: Protein translocation > nucleus > nucleocytoplasmic transport > cargo receptor activities > transport karyopherin (XPO5)
Identifier: 23.5.1.2.13
Parent bin: Protein translocation > nucleus > nucleocytoplasmic transport > cargo receptor activities
